Organism: Fragaria vesca
Source: MapMan bin assignment (PLAZA 5.0)

Genes assigned to this bin (1):
- FvH4_4g13300

MapMan bin: Cell cycle organisation > mitosis and meiosis > meiotic recombination > meiotic double strand break processing > MRE11-RAD50-NBS1 (MRN) complex > component RAD50
Identifier: 13.3.5.3.1.2
Parent bin: Cell cycle organisation > mitosis and meiosis > meiotic recombination > meiotic double strand break processing > MRE11-RAD50-NBS1 (MRN) complex
